Organism: Neptunomonas marina. Proteins placed by automatic annotation (unreviewed entries).

Sub-pathway: FAD from FMN
Step 1 of 1: FAD synthase (EC 2.7.7.2); riboflavin kinase (EC 2.7.1.26). Genes: EOE65_15025 (A0A437Q5R8)
  FMN + ATP + H(+) = FAD + diphosphate [RHEA:17237]
  riboflavin + ATP = FMN + ADP + H(+) [RHEA:14357]

Pathway: FAD biosynthesis (cofactor biosynthesis) in Neptunomonas marina.
